Ribosome 30S subunit in Glaesserella parasuis SH0165

Genome GCF_000021885.1 (Gammaproteobacteria); 20 of 21 orthologous groups present.

- RpsA, Ribosomal protein S1 (COG0539): HAPS_RS02270 (WP_012621740.1, 555 aa)
- RpsB, Ribosomal protein S2 (COG0052): HAPS_RS01390 (WP_012621651.1, 241 aa)
- RpsC, Ribosomal protein S3 (COG0092): HAPS_RS07810 (WP_010786465.1, 234 aa)
- RpsD, Ribosomal protein S4 or related protein (COG0522): HAPS_RS06935 (WP_005711975.1, 206 aa)
- RpsE, Ribosomal protein S5 (COG0098): HAPS_RS06970 (WP_005711985.1, 166 aa)
- RpsF, Ribosomal protein S6 (COG0360): HAPS_RS05200 (WP_005712013.1, 126 aa)
- RpsG, Ribosomal protein S7 (COG0049): HAPS_RS09560 (WP_015940004.1, 156 aa)
- RpsH, Ribosomal protein S8 (COG0096): HAPS_RS06985 (WP_005711992.1, 130 aa)
- RpsI, Ribosomal protein S9 (COG0103): HAPS_RS00820 (WP_005711273.1, 131 aa)
- RpsJ, Ribosomal protein S10 (COG0051): HAPS_RS07775 (WP_001181005.1, 103 aa)
- RpsK, Ribosomal protein S11 (COG0100): HAPS_RS06940 (WP_005711978.1, 129 aa)
- RpsL, Ribosomal protein S12 (COG0048): HAPS_RS09555 (WP_005708967.1, 124 aa)
- RpsN, Ribosomal protein S14 (COG0199): HAPS_RS06990 (WP_005708075.1, 101 aa)
- RpsO, Ribosomal protein S15P/S13E (COG0184): HAPS_RS05505 (WP_005597777.1, 89 aa)
- RpsP, Ribosomal protein S16 (COG0228): HAPS_RS09450 (WP_005714607.1, 82 aa)
- RpsQ, Ribosomal protein S17 (COG0186): HAPS_RS07825 (WP_005711180.1, 84 aa)
- RpsR, Ribosomal protein S18 (COG0238): HAPS_RS05190 (WP_005598105.1, 75 aa)
- RpsS, Ribosomal protein S19 (COG0185): HAPS_RS07800 (WP_005539416.1, 91 aa)
- RpsT, Ribosomal protein S20 (COG0268): HAPS_RS06550 (WP_005713402.1, 87 aa)
- RpsU, Ribosomal protein S21 (COG0828): HAPS_RS05815 (WP_005712190.1, 71 aa)
Not found in this genome: RpsM (COG0099)
